Organism: Coffea canephora
Source: MapMan bin assignment (PLAZA 5.0)

Genes assigned to this bin (1):
- Cc11_g14270

MapMan bin: Protein biosynthesis > ribosome biogenesis > large ribosomal subunit (LSU) > LSU processome > pre-60S ribosomal subunit nuclear assembly > regulatory GTPase (NOG1)
Identifier: 17.1.2.2.1.14
Parent bin: Protein biosynthesis > ribosome biogenesis > large ribosomal subunit (LSU) > LSU processome > pre-60S ribosomal subunit nuclear assembly
